AMP biosynthesis via salvage pathway in Flavobacterium nackdongense

Class: Purine metabolism. Proteins placed by automatic annotation (unreviewed entries).

Sub-pathway: AMP from ADP
Step 1 of 1: adenylate kinase (EC 2.7.4.3). Genes: adk (E1750_14390, A0A4P6YGK1)
  AMP + ATP = 2 ADP [RHEA:12973]
